Sphingolipid metabolism - Trichophyton verrucosum
KEGG pathway tve00600
Organism: Trichophyton verrucosum (Eukaryotes > Fungi > Ascomycetes > Eurotiomycetes)
Derived from the reference map by orthology, which does not show that the pathway is active here.
Class: Metabolism > Lipid metabolism

Sphingosine biosynthesis (module M00099, complete in this genome):
Step 1: Palmitoyl-CoA => 3-Dehydrosphinganine. Palmitoyl-CoA + L-Serine <=> 3-Dehydrosphinganine + CoA + CO2 (R01281, EC 2.3.1.50). Catalysed by serine palmitoyltransferase: TRV_03201, TRV_03675.
Step 2: 3-Dehydrosphinganine => Sphinganine. Sphinganine + NADP+ <=> 3-Dehydrosphinganine + NADPH + H+ (R02978, EC 1.1.1.102). Catalysed by 3-dehydrosphinganine reductase: TRV_01909, TRV_04231.
Step 3: Sphinganine => Dihydroceramide. Acyl-CoA + Sphinganine <=> CoA + Dihydroceramide (R06517, EC 2.3.1.297). Catalysed by very-long-chain ceramide synthase: TRV_00035, TRV_01596, TRV_02738.
Step 4: Dihydroceramide => N-Acylsphingosine. Dihydroceramide + 2 Ferrocytochrome b5 + Oxygen + 2 H+ <=> N-Acylsphingosine + 2 Ferricytochrome b5 + 2 H2O (R06519, EC 1.14.19.17). Catalysed by sphingolipid 4-desaturase/C4-monooxygenase: TRV_03635.
Step 5: N-Acylsphingosine => Sphingosine. N-Acylsphingosine + H2O <=> Fatty acid + Sphingosine (R01494, EC 3.5.1.23). Catalysed by neutral ceramidase: TRV_01275.

Sphingosine degradation (module M00100, complete in this genome):
Step 1: Sphingosine => Sphingosine 1-phosphate. Sphingosine + ATP <=> Sphingosine 1-phosphate + ADP (R01926, EC 2.7.1.91). Catalysed by sphingosine kinase: TRV_04958.
Step 2: Sphingosine 1-phosphate => Ethanolamine phosphate. Sphingosine 1-phosphate <=> Ethanolamine phosphate + Hexadecenal (R06516, EC 4.1.2.27). Catalysed by sphinganine-1-phosphate aldolase: TRV_05007.

Further reactions:
- N-Acylsphingosine => Glucosylceramide. UDP-glucose + N-Acylsphingosine <=> UDP + Glucosylceramide (R01497, EC 2.4.1.80). Catalysed by ceramide glucosyltransferase: TRV_00353.
- Dihydroceramide => Sphinganine. Dihydroceramide + H2O <=> Fatty acid + Sphinganine (R06518, EC 3.5.1.23). Catalysed by neutral ceramidase: TRV_01275.
- Sphinganine => Sphinganine 1-phosphate. ATP + Sphinganine <=> ADP + Sphinganine 1-phosphate (R02976, EC 2.7.1.91). Catalysed by sphingosine kinase: TRV_04958.
- Sphinganine 1-phosphate => Ethanolamine phosphate. Sphinganine 1-phosphate <=> Ethanolamine phosphate + Hexadecanal (R02464, EC 4.1.2.27). Catalysed by sphinganine-1-phosphate aldolase: TRV_05007.
- Sphinganine 1-phosphate => Sphinganine. Sphinganine 1-phosphate + H2O <=> Sphinganine + Orthophosphate (R06520, EC 3.1.3.4, 3.1.3.-). Catalysed by dihydrosphingosine 1-phosphate phosphatase: TRV_01392.
- Sphinganine => Phytosphingosine. Sphinganine + 2 Ferrocytochrome b5 + Oxygen + 2 H+ <=> Phytosphingosine + 2 Ferricytochrome b5 + H2O (R06525, EC 1.14.18.5). Catalysed by sphinganine C4-monooxygenase: TRV_07677.
- Phytosphingosine => Phytoceramide. C26-CoA + Phytosphingosine <=> CoA + Phytoceramide (R06527, EC 2.3.1.297). Catalysed by very-long-chain ceramide synthase: TRV_00035, TRV_01596, TRV_02738.
- Phytoceramide => Phytosphingosine. Phytoceramide + H2O <=> Fatty acid + Phytosphingosine (R06528, EC 3.5.1.23). Catalysed by neutral ceramidase: TRV_01275.
- Dihydroceramide => Phytoceramide. Dihydroceramide + 2 Ferrocytochrome b5 + Oxygen + 2 H+ <=> Phytoceramide + 2 Ferricytochrome b5 + H2O (R06526, EC 1.14.18.5). Catalysed by sphinganine C4-monooxygenase: TRV_07677.
- Sphingomyelin => N-Acylsphingosine. Sphingomyelin + H2O <=> N-Acylsphingosine + Choline phosphate (R02541, EC 3.1.4.12). Catalysed by sphingomyelin phosphodiesterase 2: TRV_04097.
- Sphingomyelin => Ceramide 1-phosphate. Sphingomyelin + H2O <=> Choline + Ceramide 1-phosphate (R02542, EC 3.1.4.41). Catalysed by sphingomyelin phosphodiesterase D: TRV_03422.
- Gangliotriaosylceramide-II3 sulfate => Lactosylceramide sulfate. Gangliotriaosylceramide-II3 sulfate + H2O <=> Lactosylceramide sulfate + N-Acetyl-D-galactosamine (R12963, EC 3.2.1.52). Catalysed by hexosaminidase: TRV_00956, TRV_01549.
- GM4 => Galactosylceramide. Galactosylceramide + N-Acetylneuraminate <=> GM4 + H2O (R04018, EC 3.2.1.18). Catalysed by sialidase-1: TRV_03286.
- Globoside => alpha-D-Galactosyl-(1->4)-beta-D-galactosyl-(1->4)-beta-D-glucosyl-(1<->1)-ceramide. alpha-D-Galactosyl-(1->4)-beta-D-galactosyl-(1->4)-beta-D-glucosyl-(1<->1)-ceramide + N-Acetyl-D-galactosamine <=> Globoside + H2O (R04184, EC 3.2.1.52). Catalysed by hexosaminidase: TRV_00956, TRV_01549.
- N-Acetyl-D-galactosaminyl-(N-acetylneuraminyl)-D-galactosyl-D-glucosylceramide => GM3. N-Acetyl-D-galactosaminyl-(N-acetylneuraminyl)-D-galactosyl-D-glucosylceramide + H2O <=> GM3 + N-Acetyl-D-galactosamine (R04586, EC 3.2.1.52). Catalysed by hexosaminidase: TRV_00956, TRV_01549.
- GM3 => Lactosylceramide. Lactosylceramide + N-Acetylneuraminate <=> GM3 + H2O (R03491, EC 3.2.1.18). Catalysed by sialidase-1: TRV_03286.
- GA2 => Lactosylceramide. GA2 + H2O <=> Lactosylceramide + N-Acetyl-D-galactosamine (R03492, EC 3.2.1.52). Catalysed by hexosaminidase: TRV_00956, TRV_01549.

Modules complete in this genome:
- Sphingosine biosynthesis (M00099)
- Sphingosine degradation (M00100)
- Ceramide biosynthesis (M00094)
